Organism: Brenthis ino. Proteins placed by automatic annotation (unreviewed entries).

Sub-pathway: L-arginine from L-ornithine and carbamoyl phosphate
Step 2 of 3: argininosuccinate synthase (EC 6.3.4.5). Genes: BINO364_LOCUS8310 (A0A8J9YC49)
  L-citrulline + L-aspartate + ATP = 2-(N(omega)-L-arginino)succinate + AMP + diphosphate + H(+) [RHEA:10932]

Pathway: L-arginine biosynthesis (amino-acid biosynthesis) in Brenthis ino.
